DUMP biosynthesis in Treponema pedis str. T A4

Class: Pyrimidine metabolism. Proteins placed by automatic annotation (unreviewed entries).

Sub-pathway: dUMP from dCTP (dUTP route)
Step 2 of 2: dUTP diphosphatase (EC 3.6.1.23). Genes: dut (TPE_1103, S6A8C7)
  dUTP + H2O = dUMP + diphosphate + H(+) [RHEA:10248]
